MapMan bin: Phytohormone action > ethylene > perception and signal transduction > receptor regulatory factor (TRP1)
Species: Zoysia japonica ssp. nagirizaki
Database: MapMan bin assignment (PLAZA 5.0)
Identifier: 11.5.2.3
Parent bin: Phytohormone action > ethylene > perception and signal transduction

Genes assigned to this bin (1):
- Zjn_sc00020.1.g04590.1.am.mkhc
